Organism: Bacteroides finegoldii DSM 17565
Category: Metabolite Pathway / Metabolic
Propagated by homology from SMP0001901

Summary:
Pseudouridine is phosphorylated by interacting with atp and a psuK resulting in the release of an ADP, a hydrogen ion and a pseudouridine 5'-phosphate. The latter compound then reacts with water through a pseudouridine 5'-phosphate glycosidase resulting in the release of a uracil and D-ribofuranose 5-phosphate

Compounds and other labels in the diagram:
Adenosine diphosphate; Adenosine triphosphate; D-ribofuranose 5-phosphate 	; Hydrogen Ion; Phosphate; Pseudouridine; Pseudouridine 5'-phosphate; Uracil; Uridine 5'-monophosphate; Water

Pathway: Purine Degradation (SMP0645262, PW685607)